RBM10
Organism: Homo sapiens
Evidence: text mining, prediction, high-throughput screens or automatic expansion of pathway diagrams; not curated as such by hand
Identifier: P0DW28
Protein name: Ribosome biogenesis inhibitor MINAS-60

Text-mined or predicted regulation:
1. CSNK2A2 (Casein kinase II subunit alpha') acts on RBM10 [NetworKIN; PMID 17570479]
2. Transcription factors without a cited paper, each regulates transcription of RBM10: CEBPA, CTCF, FOS [PAZAR, DoRothEA confidence D]